One subsystem of EMBL GEMs Chitinophaga niabensis DSM 24787, a genome-scale metabolic model of Chitinophaga niabensis DSM 24787: 5 reactions and 4 genes.
The model file names no subsystems; reactions are grouped by the subsystem or pathway that their identifiers have in BiGG, VMH, KEGG or MetaCyc, so a group may be only a fragment of its pathway.

1. L-alanine dehydrogenase, EC 1.4.1.1
   L-Alanine + H2O + NAD+ → H+ + NADH + Ammonium + Pyruvate  (cytosol)
   Genes: WP_074240916.1

2. Phenylacetate-CoA ligase (indoleacetate)
   ATP + CoA + Indole 3 acetate → AMP + Diphosphate + S-2-(indol-3-yl)acetyl-CoA  (cytosol)

3. PUTA3, EC 1.2.1.88
   L-Glutamate 5-semialdehyde + H2O + NAD+ → L-Glutamate + 2 H+ + NADH  (cytosol)
   Genes: WP_074237172.1

4. Ornithine transacetylase, EC 2.3.1.35
   N2-Acetyl-L-ornithine + L-Glutamate ⇌ N-Acetyl-L-glutamate + Ornithine  (cytosol)
   Genes: WP_074240104.1

5. Phosphoserine:homoserine phosphotransferase
   L-Homoserine + O-Phospho-L-serine → O-Phospho-L-homoserine + L-Serine  (cytosol)
   Genes: WP_074239712.1

Genes: WP_074240916.1, WP_074240104.1, WP_074237172.1, WP_074239712.1

Subsystem: Amino Acid Metabolism